# Nitrogen metabolism - Primulina huaijiensis
KEGG pathway phua00910
Organism: Primulina huaijiensis (Eukaryotes > Plants > Eudicots > African violet family)
Projected from a reference pathway through KEGG orthologs, so not all of it need apply to this organism.
Only part of this genome's gene assignments is listed here.
Class: Metabolism > Energy metabolism

## Assimilatory nitrate reduction, nitrate => ammonia (module M00531, complete in this genome)
(1) Nitrate => Nitrite. Nitrite + NAD+ + H2O <=> Nitrate + NADH + H+ (R00794, EC 1.7.1.1, 1.7.1.2). Catalysed by nitrate reductase (NAD(P)H): 140982270, 140987379. Alternatively: Nitrite + NADP+ + H2O <=> Nitrate + NADPH + H+ (R00796, EC 1.7.1.2, 1.7.1.3). Catalysed by nitrate reductase (NAD(P)H): 140982270, 140987379.
(2) Nitrite => Ammonia. Ammonia + 2 H2O + 6 Oxidized ferredoxin <=> Nitrite + 6 Reduced ferredoxin + 6 H+ (R00790, EC 1.7.7.1). Catalysed by ferredoxin-nitrite reductase: 140984597, 140988067.

## Further reactions
* Ammonia => L-Glutamine. ATP + L-Glutamate + Ammonia <=> ADP + Orthophosphate + L-Glutamine (R00253, EC 6.3.1.2). Catalysed by glutamine synthetase: 140961492, 140962656, 140974159, 140975697, 140975867, 140976682, 140978348, 140980774, 140991551.
* L-Glutamine => L-Glutamate. 2 L-Glutamate + 2 Oxidized ferredoxin <=> L-Glutamine + 2-Oxoglutarate + 2 Reduced ferredoxin + 2 H+ (R00021, EC 1.4.7.1). Catalysed by glutamate synthase (ferredoxin): 140977375.
* L-Glutamate <=> Ammonia. L-Glutamate + NAD+ + H2O <=> 2-Oxoglutarate + Ammonia + NADH + H+ (R00243, EC 1.4.1.3). Catalysed by glutamate dehydrogenase (NAD(P)+): 140962397, 140973850, 140983420.
* L-Glutamate <=> Ammonia. L-Glutamate + NADP+ + H2O <=> 2-Oxoglutarate + Ammonia + NADPH + H+ (R00248, EC 1.4.1.3, 1.4.1.4). Catalysed by glutamate dehydrogenase (NAD(P)+): 140962397, 140973850, 140983420; glutamate dehydrogenase (NADP+): 140975807.
* L-Glutamine => L-Glutamate. 2 L-Glutamate + NAD+ <=> L-Glutamine + 2-Oxoglutarate + NADH + H+ (R00093, EC 1.4.1.14). Catalysed by glutamate synthase (NADH): 140969974, 140973765.
* CO2 => HCO3-. HCO3- + H+ <=> CO2 + H2O (R10092, EC 4.2.1.1). Catalysed by carbonic anhydrase: 140957502, 140959572, 140966715, 140971215, 140985647, 140991648.
* HCO3- + Cyanate => Carbamate. Cyanate + H+ + HCO3- <=> CO2 + Carbamate (R03546, EC 4.2.1.104). Catalysed by cyanate lyase: 140966210, 140978528.
* Formamide => Ammonia + Formate. Formamide + H2O <=> Formate + Ammonia (R00524, EC 3.5.1.49). Catalysed by formamidase: 140976224.

## Modules complete in this genome
* Assimilatory nitrate reduction, nitrate => ammonia (M00531)
